# RNA processing > pre-mRNA splicing > U2-type-intron-specific major spliceosome > U2 small nuclear ribonucleoprotein particle (snRNP) > pre-mRNA splicing factor (SF1)

Organism: Oryza sativa ssp. japonica
Source: MapMan bin assignment (PLAZA 5.0)

Genes assigned to this bin (1):
- LOC9268114 (splicing factor-like protein 1)

Identifier: 16.2.1.2.9
Parent bin: RNA processing > pre-mRNA splicing > U2-type-intron-specific major spliceosome > U2 small nuclear ribonucleoprotein particle (snRNP)
